Organism: Mus musculus (translated from human by orthology)
Evidence: text mining, prediction, high-throughput screens or automatic expansion of pathway diagrams; not curated as such by hand

Text-mined or predicted regulation:
Transcription factors without a cited paper, each regulates transcription of [this gene product]: Cebpa, Ctcf, E2f4, Egr1, Ets1, Foxp1, Gata3, Hnf4a, Mitf, Stat1, Tfap2c [PAZAR, DoRothEA confidence D]; Foxa1 [ENCODE-proximal, PAZAR, DoRothEA confidence D]; Hbp1 [ARACNe-GTEx, ReMap, DoRothEA confidence C]; Hmgn3, Rara, Tgif2, Zfx [ReMap, DoRothEA confidence D]

Target: Klhdc2
Identifier: Q4G5Y1
Protein name: Kelch domain-containing protein 2